# Pentose and glucuronate interconversions - Cupriavidus nantongensis
KEGG pathway cnan00040
Organism: Cupriavidus nantongensis (Prokaryotes > Bacteria > Betaproteobacteria > Cupriavidus)
Genes are placed on KEGG's reference pathway by orthology. The organism may not use every step.
Class: Metabolism > Carbohydrate metabolism

[Reactions]
  UDP-glucose <=> UDP-glucuronate. UDP-glucose + H2O + 2 NAD+ <=> UDP-glucuronate + 2 NADH + 2 H+ (R00286, EC 1.1.1.22). Catalysed by UDPglucose 6-dehydrogenase: A2G96_05115.
  D-Glucose 1-phosphate => UDP-glucose. UTP + D-Glucose 1-phosphate <=> Diphosphate + UDP-glucose (R00289, EC 2.7.7.9). Catalysed by UTP--glucose-1-phosphate uridylyltransferase: A2G96_17385, A2G96_13780.
  D-Fructuronate <=> D-Mannonate. D-Mannonate + NAD+ <=> D-Fructuronate + NADH + H+ (R02454, EC 1.1.1.57). Catalysed by fructuronate reductase: A2G96_20750.
  D-Mannonate <=> 2-Dehydro-3-deoxy-D-gluconate. D-Mannonate <=> 2-Dehydro-3-deoxy-D-gluconate + H2O (R05606, EC 4.2.1.8). Catalysed by mannonate dehydratase: A2G96_10490; mannonate dehydratase: A2G96_20755.
  L-Gulonate <=> D-Fructuronate. L-Gulonate + NAD+ <=> D-Fructuronate + NADH + H+ (R10848, EC 1.1.1.380). Catalysed by L-gulonate 5-dehydrogenase: A2G96_20760.
  2,5-Dioxopentanoate => 2-Oxoglutarate. 2,5-Dioxopentanoate + NADP+ + H2O <=> 2-Oxoglutarate + NADPH + H+ (R00264, EC 1.2.1.26). Catalysed by 2,5-dioxopentanoate dehydrogenase: A2G96_21655, A2G96_31755.
  2,5-Dioxopentanoate => 2-Oxoglutarate. 2,5-Dioxopentanoate + NAD+ + H2O <=> 2-Oxoglutarate + NADH + H+ (R11768, EC 1.2.1.-). Catalysed by alpha-ketoglutaric semialdehyde dehydrogenase: A2G96_24630.
  D-Ribulose 5-phosphate <=> D-Xylulose 5-phosphate (R01529, EC 5.1.3.1). Catalysed by ribulose-phosphate 3-epimerase: A2G96_20385.
  D-Ribulose 1-phosphate <=> Glycerone phosphate + Glycolaldehyde (R12696, EC 4.1.2.17). Catalysed by L-fuculose-phosphate aldolase: A2G96_27535, A2G96_28230.
